Organism: Spirodela polyrhiza
Source: MapMan bin assignment (PLAZA 5.0)

Genes assigned to this bin (1):
- Spipo7G0066900

MapMan bin: Lipid metabolism > phytosterol biosynthesis > plant sterol pathway > sterol delta8-delta7 isomerase
Identifier: 5.5.1.4
Parent bin: Lipid metabolism > phytosterol biosynthesis > plant sterol pathway
